Lipoprotein biosynthesis (signal peptide cleavage) in Sphingomonas panacis

Class: Protein modification. Proteins placed by automatic annotation (unreviewed entries).

Other members. Genes: lspA (AWL63_09250, A0A1B3Z9M0)
